Translation factors in Saccharopolyspora erythraea NRRL 2338

Genome GCF_000062885.1 (Actinomycetota); 12 of 21 orthologous groups present.

- TufA, Translation elongation factor EF-Tu, a GTPase (COG0050): SACE_RS32925 (WP_009948624.1, 397 aa)
- Pth, Peptidyl-tRNA hydrolase (COG0193; EC 3.1.1.29): SACE_RS03990 (WP_009944261.1, 191 aa)
- PrfA, Protein chain release factor RF1 (COG0216): SACE_RS30225 (WP_009948463.1, 357 aa)
- Efp, Translation elongation factor P (EF-P)/translation initiation factor 5A (eIF-5A) (COG0231): SACE_RS10155 (WP_009943045.1, 188 aa)
- Tsf, Translation elongation factor EF-Ts (COG0264): SACE_RS28950 (WP_009943634.1, 271 aa)
- InfC, Translation initiation factor IF-3 (COG0290): SACE_RS25490 (WP_081468426.1, 180 aa)
- InfA, Translation initiation factor IF-1 (COG0361): SACE_RS32775 (WP_009948665.1, 73 aa)
- FusA, Translation elongation factor EF-G, a GTPase (COG0480): SACE_RS09840 (WP_029621907.1, 704 aa), SACE_RS20425 (WP_009949137.1, 594 aa), SACE_RS32930 (WP_009948622.1, 700 aa)
- InfB, Translation initiation factor IF-2, a GTPase (COG0532): SACE_RS28415 (WP_011874889.1, 1027 aa)
- PrfB, Protein chain release factor PrfB (COG1186): SACE_RS05405 (WP_009946567.1, 367 aa), SACE_RS30490 (WP_009946030.1, 144 aa)
- eRF1, Peptide chain release factor 1 (eRF1) (COG1503): SACE_RS10695 (WP_011873593.1, 224 aa), SACE_RS19650 (WP_009946651.1, 374 aa)
- SelB, Selenocysteine-specific translation elongation factor SelB (COG3276): SACE_RS17225 (WP_029621353.1, 587 aa)
Not found in this genome: SUI1 (COG0023), SUI2 (COG1093), GCD2 (COG1184), GCD7 (COG1601), TIF6 (COG1976), EFB1 (COG2092), PrfC (COG4108), TEF1 (COG5256), GCD11 (COG5257)
